L-lysine biosynthesis via DAP pathway in Dickeya aquatica

Class: Amino-acid biosynthesis. Proteins placed by automatic annotation (unreviewed entries).

Sub-pathway: (S)-tetrahydrodipicolinate from L-aspartate
Step 1 of 4: aspartate kinase (EC 2.7.2.4). Genes: lysC (DAQ1742_03993, A0A375AGN8)
  L-aspartate + ATP = 4-phospho-L-aspartate + ADP [RHEA:23776]
Step 1 of 4: aspartate kinase (EC 2.7.2.4); homoserine dehydrogenase (EC 1.1.1.3). Genes: thrA (DAQ1742_03898, A0A375AF57), metL (DAQ1742_04289, A0A375AHA1)
  L-aspartate + ATP = 4-phospho-L-aspartate + ADP [RHEA:23776]
  L-homoserine + NADP(+) = L-aspartate 4-semialdehyde + NADPH + H(+) [RHEA:15761]
  L-homoserine + NAD(+) = L-aspartate 4-semialdehyde + NADH + H(+) [RHEA:15757]
Step 2 of 4: aspartate-semialdehyde dehydrogenase (EC 1.2.1.11). Genes: asd (DAQ1742_04169, A0A375AFR4)
  L-aspartate 4-semialdehyde + phosphate + NADP(+) = 4-phospho-L-aspartate + NADPH + H(+) [RHEA:24284]
Step 3 of 4: 4-hydroxy-tetrahydrodipicolinate synthase (EC 4.3.3.7). Genes: DAQ1742_02417 (A0A375ABA6), dapA (DAQ1742_03070, A0A375ADB0)
  L-aspartate 4-semialdehyde + pyruvate = (2S,4S)-4-hydroxy-2,3,4,5-tetrahydrodipicolinate + H2O + H(+) [RHEA:34171]
Step 4 of 4: 4-hydroxy-tetrahydrodipicolinate reductase (EC 1.17.1.8). Genes: dapB (DAQ1742_03872, A0A375AEZ4)
  (S)-2,3,4,5-tetrahydrodipicolinate + NADP(+) + H2O = (2S,4S)-4-hydroxy-2,3,4,5-tetrahydrodipicolinate + NADPH + H(+) [RHEA:35331]
  (S)-2,3,4,5-tetrahydrodipicolinate + NAD(+) + H2O = (2S,4S)-4-hydroxy-2,3,4,5-tetrahydrodipicolinate + NADH + H(+) [RHEA:35323]

Sub-pathway: LL-2,6-diaminopimelate from (S)-tetrahydrodipicolinate (succinylase route)
Step 1 of 3: 2,3,4,5-tetrahydropyridine-2,6-dicarboxylate N-succinyltransferase (EC 2.3.1.117). Genes: dapD (DAQ1742_03329, A0A375ADG6)
  (S)-2,3,4,5-tetrahydrodipicolinate + succinyl-CoA + H2O = (S)-2-succinylamino-6-oxoheptanedioate + CoA [RHEA:17325]
Step 2 of 3: succinyldiaminopimelate transaminase (EC 2.6.1.17); acetylornithine transaminase (EC 2.6.1.11). Genes: argD (DAQ1742_04093, A0A375AFK1)
  N-succinyl-(2S,6S)-2,6-diaminopimelate + 2-oxoglutarate = (S)-2-succinylamino-6-oxoheptanedioate + L-glutamate [RHEA:11960]
  N(2)-acetyl-L-ornithine + 2-oxoglutarate = N-acetyl-L-glutamate 5-semialdehyde + L-glutamate [RHEA:18049]
Step 3 of 3: succinyl-diaminopimelate desuccinylase (EC 3.5.1.18). Genes: dapE (DAQ1742_03062, A0A375ACT6)
  N-succinyl-(2S,6S)-2,6-diaminopimelate + H2O = (2S,6S)-2,6-diaminopimelate + succinate [RHEA:22608]

Sub-pathway: DL-2,6-diaminopimelate from LL-2,6-diaminopimelate
Step 1 of 1: diaminopimelate epimerase (EC 5.1.1.7). Genes: dapF (DAQ1742_04202, A0A375AGD0)
  (2S,6S)-2,6-diaminopimelate = meso-2,6-diaminopimelate [RHEA:15393]

Sub-pathway: L-lysine from DL-2,6-diaminopimelate
Step 1 of 1: diaminopimelate decarboxylase (EC 4.1.1.20). Genes: lysA (DAQ1742_03640, A0A375AEG8)
  meso-2,6-diaminopimelate + H(+) = L-lysine + CO2 [RHEA:15101]
